Riboflavin metabolism - Sulfuriferula sp. AH1
KEGG pathway sulf00740
Organism: Sulfuriferula sp. AH1 (Prokaryotes > Bacteria > Betaproteobacteria > Sulfuriferula)
Genes are placed on KEGG's reference pathway by orthology. The organism may not use every step.
Class: Metabolism > Metabolism of cofactors and vitamins

## Riboflavin biosynthesis, plants and bacteria, GTP => riboflavin/FMN/FAD (module M00125, partly present)
1) GTP => 2,5-Diamino-6-(5-phospho-D-ribosylamino)pyrimidin-4(3H)-one. GTP + 4 H2O <=> Formate + 2,5-Diamino-6-(5-phospho-D-ribosylamino)pyrimidin-4(3H)-one + 2 Orthophosphate (R00425, EC 3.5.4.25). Catalysed by 3,4-dihydroxy 2-butanone 4-phosphate synthase / GTP cyclohydrolase II: CAP31_04170.
2) 2,5-Diamino-6-(5-phospho-D-ribosylamino)pyrimidin-4(3H)-one => 5-Amino-6-(5'-phosphoribosylamino)uracil. 2,5-Diamino-6-(5-phospho-D-ribosylamino)pyrimidin-4(3H)-one + H2O <=> 5-Amino-6-(5'-phosphoribosylamino)uracil + Ammonia (R03459, EC 3.5.4.26). Catalysed by diaminohydroxyphosphoribosylaminopyrimidine deaminase / 5-amino-6-(5-phosphoribosylamino)uracil reductase: CAP31_11560.
3) 5-Amino-6-(5'-phosphoribosylamino)uracil => 5-Amino-6-(5'-phospho-D-ribitylamino)uracil. 5-Amino-6-(5'-phospho-D-ribitylamino)uracil + NADP+ <=> 5-Amino-6-(5'-phosphoribosylamino)uracil + NADPH + H+ (R03458, EC 1.1.1.193). Catalysed by diaminohydroxyphosphoribosylaminopyrimidine deaminase / 5-amino-6-(5-phosphoribosylamino)uracil reductase: CAP31_11560.
4) 5-Amino-6-(5'-phospho-D-ribitylamino)uracil => 5-Amino-6-(1-D-ribitylamino)uracil. Reaction R07280. No gene is listed for this step.
5) New starting compound: D-Ribulose 5-phosphate => L-3,4-Dihydroxybutan-2-one 4-phosphate. D-Ribulose 5-phosphate <=> L-3,4-Dihydroxybutan-2-one 4-phosphate + Formate (R07281, EC 4.1.99.12). Catalysed by 3,4-dihydroxy 2-butanone 4-phosphate synthase / GTP cyclohydrolase II: CAP31_04170.
6) 5-Amino-6-(1-D-ribitylamino)uracil + L-3,4-Dihydroxybutan-2-one 4-phosphate => 6,7-Dimethyl-8-(D-ribityl)lumazine. 5-Amino-6-(1-D-ribitylamino)uracil + L-3,4-Dihydroxybutan-2-one 4-phosphate <=> 6,7-Dimethyl-8-(D-ribityl)lumazine + 2 H2O + Orthophosphate (R04457, EC 2.5.1.78). Catalysed by 6,7-dimethyl-8-ribityllumazine synthase: CAP31_04175.
7) 6,7-Dimethyl-8-(D-ribityl)lumazine => Riboflavin. 2 6,7-Dimethyl-8-(D-ribityl)lumazine <=> Riboflavin + 5-Amino-6-(1-D-ribitylamino)uracil (R00066, EC 2.5.1.9). Catalysed by riboflavin synthase: CAP31_04165.
8) Riboflavin => FMN. ATP + Riboflavin <=> ADP + FMN (R00549, EC 2.7.1.26). Catalysed by riboflavin kinase / FMN adenylyltransferase: CAP31_03495.
9) FMN => FAD. ATP + FMN <=> Diphosphate + FAD (R00161, EC 2.7.7.2). Catalysed by riboflavin kinase / FMN adenylyltransferase: CAP31_03495.

## Further reactions
Reduced FMN => Dimethylbenzimidazole. Reduced FMN + Oxygen <=> Dimethylbenzimidazole + D-Erythrose 4-phosphate + H2O (R09083, EC 1.13.11.79). Catalysed by 5,6-dimethylbenzimidazole synthase: CAP31_14150.
Dimethylallyl phosphate + Reduced FMN => Prenylated FMNH2. Dimethylallyl phosphate + Reduced FMN <=> Prenylated FMNH2 + Orthophosphate (R11225, EC 2.5.1.129). Catalysed by flavin prenyltransferase: CAP31_13215.
